# FoxO signaling pathway - Argiope bruennichi (wasp spider)
KEGG pathway abru04068
Organism: Argiope bruennichi (wasp spider) (Eukaryotes > Animals > other Arthropods > Chelicerates)
Projected from a reference pathway through KEGG orthologs, so not all of it need apply to this organism.
Class: Environmental Information Processing > Signal transduction

Interactions and regulation (reference wiring, genes placed by orthology):
babo/129983793 [TGFBR1] activates Smox.
ADP activates 129956055 [STK11]/129958932 [STK11].
129956055 [STK11]/129958932 [STK11] activates AMPKalpha group (AMPKalpha, alc, 129958508 [PRKAB], 129955939 [PRKAG], 129964107 [PRKAG]) and 129981514 [FOXO3] by phosphorylation.
AMPKalpha group activates 129981514 [FOXO3] by phosphorylation.
AMP activates 129956055 [STK11]/129958932 [STK11].
Med activates Smox.
129963109 [JNK]/129976633 [JNK] activates 129981514 [FOXO3] by phosphorylation.
129967088 [NLK]/129980846 [NLK] inhibits 129981514 [FOXO3] by phosphorylation.
Ilp4 group (Ilp4, 129985083 [INS], 129989158 [INS], 129989164 [INS], 129989240 [INS], 129989469 [INS], 129961038 [INS]) activates 129955414 [INSR]/129965729 [INSR].
homer indirectly activates Pi3K92E group (Pi3K92E, 129969244 [PIK3CA_B_D], 129983901 [PIK3R1_2_3], 129971460 [PIK3R1_2_3]).
Pi3K92E group activates Phosphatidylinositol-3,4,5-trisphosphate.
Phosphatidylinositol-3,4,5-trisphosphate activates 129957018 [PDPK1].
129957018 [PDPK1] activates IKKbeta, Akt and 129960066 [SGK3] by phosphorylation.
129960066 [SGK3] inhibits 129981514 [FOXO3] by phosphorylation.
Akt activates IKKbeta by phosphorylation.
Akt inhibits 129981514 [FOXO3] by phosphorylation.
IKKbeta inhibits 129981514 [FOXO3] by phosphorylation.
IKKbeta inhibits 129980973 [PTEN].
129980973 [PTEN] inhibits Phosphatidylinositol-3,4,5-trisphosphate by dephosphorylation.
129984129 [CSNK1E] activates 129981514 [FOXO3] by phosphorylation.
p38b activates 129981514 [FOXO3] by phosphorylation.
129965856 [CDK2]/129985050 [CDK2] inhibits 129981514 [FOXO3] by phosphorylation.
129971571 [PRMT1]/129965335 [PRMT1] activates 129981514 [FOXO3] by methylation.
Usp7 inhibits 129981514 [FOXO3].
129981514 [FOXO3] induces expression of CycB3/129988256 [CCNB2], 129988485 [CCND2]/129981501 [CCND2], 129989154 [CDKN1A], 129968476 [PLK1] group (129968476 [PLK1], 129968901 [PLK1], 129972450 [PLK2], 129989304 [PLK4]), BNIP3, Atg8a, 129983788 [katE]/129984968 [katE], Sod2/129961086 [SOD2], 129976379 [ATM], 129964295 [pckA], 129958398 [G6PC]/129969562 [G6PC], 129967313 [KLF2]/129958017 [KLF2]/129965523 [KLF2] and 129989157 [FBXO25_32].
129968490 [EGFR]/129974995 [EGFR] activates 129984184 [GRB2]/129988582 [GRB2].
129984184 [GRB2]/129988582 [GRB2] activates Sos.
Sos activates Ras85D.
Ras85D activates 129975236 [BRAF].
129975236 [BRAF] activates 129961800 [MAP2K1]/129963425 [MAP2K1] by phosphorylation.
129961800 [MAP2K1]/129963425 [MAP2K1] activates rl by phosphorylation.
rl inhibits 129981514 [FOXO3] by phosphorylation.

Genes:
129983793: TGF-beta receptor type-1-like isoform X1 [K04674; EC 2.7.11.30]
babo (129988079): TGF-beta receptor type-1-like isoform X1 [K04674; EC 2.7.11.30]
Med (129957083): mothers against decapentaplegic homolog 4-like isoform X1 [K04501]
Smox (129960158): mothers against decapentaplegic homolog 3-like [K23605]
129956055: serine/threonine-protein kinase STK11-like [K07298; EC 2.7.11.1]
129958932: serine/threonine-protein kinase STK11-like [K07298; EC 2.7.11.1]
AMPKalpha (129963185): 5'-AMP-activated protein kinase catalytic subunit alpha-2-like [K07198; EC 2.7.11.31]
alc (129958083): 5'-AMP-activated protein kinase subunit beta-1-like [K07199]
129958508: 5'-AMP-activated protein kinase subunit beta-1-like [K07199]
129955939: 5'-AMP-activated protein kinase subunit gamma-like isoform X1 [K07200]
129964107: 5'-AMP-activated protein kinase subunit gamma-3-like isoform X1 [K07200]
129967088: serine/threonine-protein kinase NLK-like [K04468; EC 2.7.11.24]
129980846: serine/threonine-protein kinase NLK-like [K04468; EC 2.7.11.24]
Skp2 (129959083): S-phase kinase-associated protein 2-like isoform X1 [K03875]
129983648: CREB-binding protein-like [K04498; EC 2.3.1.48]
129958661: histone lysine acetyltransferase CREBBP-like isoform X1 [K04498; EC 2.3.1.48]
129962755: NAD-dependent protein deacetylase sirtuin-1-like isoform X1 [K11411; EC 2.3.1.286]
Usp7 (129957021): ubiquitin carboxyl-terminal hydrolase 7-like isoform X1 [K11838; EC 3.4.19.12]
129963109: stress-activated protein kinase JNK-like [K04440; EC 2.7.11.24]
129976633: stress-activated protein kinase JNK-like isoform X1 [K04440; EC 2.7.11.24]
129985083: bombyxin F-1-like [K04526]
129989158: insulin-like [K04526]
129989164: insulin-like [K04526]
129989240: bombyxin B-1 homolog [K04526]
129989469: insulin-like [K04526]
Ilp4 (129989475): bombyxin F-1-like [K04526]
129961038: uncharacterized protein LOC129961038 [K04526]
129955414: insulin-like peptide receptor [K04527; EC 2.7.10.1]
129965729: insulin-like peptide receptor [K04527; EC 2.7.10.1]
Pi3K92E (129983781): phosphatidylinositol 4,5-bisphosphate 3-kinase catalytic subunit beta isoform-like [K00922; EC 2.7.1.153]
129969244: phosphatidylinositol 4,5-bisphosphate 3-kinase catalytic subunit alpha isoform-like [K00922; EC 2.7.1.153]
129983901: phosphatidylinositol 3-kinase regulatory subunit alpha-like isoform X1 [K02649]
129971460: phosphatidylinositol 3-kinase regulatory subunit alpha-like isoform X1 [K02649]
129957018: 3-phosphoinositide-dependent protein kinase 1-like [K06276; EC 2.7.11.1]
IKKbeta (129966871): inhibitor of nuclear factor kappa-B kinase subunit alpha-like [K04467; EC 2.7.11.10]
129980973: phosphatidylinositol 3,4,5-trisphosphate 3-phosphatase and dual-specificity protein phosphatase PTEN-like [K01110; EC 3.1.3.16, 3.1.3.48, 3.1.3.67]
Akt (129988138): RAC serine/threonine-protein kinase-like [K04456; EC 2.7.11.1]
129960066: serine/threonine-protein kinase Sgk2-like isoform X1 [K13304; EC 2.7.11.1]
129981514: forkhead box protein O-like [K09408]
homer (129959958): homer protein homolog 2-like isoform X1 [K15010]
129984129: casein kinase I-like [K08960; EC 2.7.11.1]
129968490: epidermal growth factor receptor-like isoform X1 [K04361; EC 2.7.10.1]
129974995: epidermal growth factor receptor-like [K04361; EC 2.7.10.1]
129984184: growth factor receptor-bound protein 2 [K04364]
129988582: growth factor receptor-bound protein 2-like [K04364]
Sos (129957022): son of sevenless homolog 2-like [K03099]
Ras85D (129960356): GTPase HRas [K07827]
129975236: raf homolog serine/threonine-protein kinase Raf-like isoform X1 [K04365; EC 2.7.11.1]
129961800: dual specificity mitogen-activated protein kinase kinase 1-like [K04368; EC 2.7.12.2]
129963425: dual specificity mitogen-activated protein kinase kinase 1-like [K04368; EC 2.7.12.2]
rl (129981051): mitogen-activated protein kinase 1-like isoform X1 [K04371; EC 2.7.11.24]
p38b (129957396): mitogen-activated protein kinase 14-like isoform X1 [K04441; EC 2.7.11.24]
129965856: cyclin-dependent kinase 2-like [K02206; EC 2.7.11.22]
129985050: uncharacterized protein LOC129985050 [K02206; EC 2.7.11.22]
129971571: protein arginine N-methyltransferase 1-like isoform X1 [K11434; EC 2.1.1.319]
129965335: protein arginine N-methyltransferase 1-like [K11434; EC 2.1.1.319]
129983553: forkhead box protein G1-like [K09385]
129988256: G2/mitotic-specific cyclin-B-like [K21770]
CycB3 (129956998): G2/mitotic-specific cyclin-B3-like isoform X1 [K21771]
129988485: G1/S-specific cyclin-D2-like [K10151]
129981501: G1/S-specific cyclin-D3-like [K10151]
129989154: uncharacterized protein LOC129989154 [K06625]
129968476: serine/threonine-protein kinase PLK1-like [K06631; EC 2.7.11.21]
129968901: serine/threonine-protein kinase PLK1-like [K06631; EC 2.7.11.21]
129972450: serine/threonine-protein kinase PLK1-like [K08861; EC 2.7.11.21]
129989304: serine/threonine-protein kinase PLK4-like [K08863; EC 2.7.11.21]
BNIP3 (129958443): BCL2/adenovirus E1B 19 kDa protein-interacting protein 3-like [K15464]
Atg8a (129968579): gamma-aminobutyric acid receptor-associated protein [K08341]
129983788: catalase-like [K03781; EC 1.11.1.6]
129984968: catalase-like [K03781; EC 1.11.1.6]
129961086: superoxide dismutase [Mn]-like [K04564; EC 1.15.1.1]
Sod2 (129976546): superoxide dismutase [Mn], mitochondrial-like [K04564; EC 1.15.1.1]
129976379: serine-protein kinase ATM-like [K04728; EC 2.7.11.1]
129964295: phosphoenolpyruvate carboxykinase [GTP], mitochondrial-like isoform X1 [K01596; EC 4.1.1.32]
129958398: glucose-6-phosphatase 2-like [K01084; EC 3.1.3.9]
129969562: glucose-6-phosphatase catalytic subunit 1-like [K01084; EC 3.1.3.9]
129967313: Krueppel-like factor 3 [K17845]
129958017: Kruppel-like factor 3 [K17845]
129965523: Krueppel-like factor 2 [K17845]
129989157: F-box only protein 25-like [K10305]
